Nutrient uptake > phosphorus assimilation > phosphate homeostasis > E2 ubiquitin-conjugating protein (PHO2)
Aquilegia oxysepala, MapMan bin assignment (PLAZA 5.0)

Identifier: 25.3.3.1
Parent bin: Nutrient uptake > phosphorus assimilation > phosphate homeostasis

Genes assigned to this bin (2):
- Aqoxy1G02420
- Aqoxy6G02104
